Organism: Spirodela polyrhiza
Source: MapMan bin assignment (MapMan store resource 545)

Genes assigned to this bin (1):
- spipo0g0081800

MapMan bin: Amino acid metabolism > aspartate group amino acid biosynthesis > aspartate-derived amino acids > methionine > S-methylmethionine cycle > methionine S-methyltransferase
Identifier: 4.2.2.6.3.2
Parent bin: Amino acid metabolism > aspartate group amino acid biosynthesis > aspartate-derived amino acids > methionine > S-methylmethionine cycle
